Lectin-Induced Complement Pathway (SMP0120906, PW122169)

Organism: Mus musculus
Category: Protein Pathway / Immunological; Pathogen-Activated Signaling; Cellular Response
Propagated by homology from SMP0063898

Description
The lectin-induced complement pathway, also known as the MBL pathway, is a complement activation pathway that is triggered by mannose-binding lectin binding to sugars found on carbohydrates found on pathogens. Unlike other complement pathways, this pathways components do not bind directly to the antibodies attached to the pathogen. The bacteria that MBL binds to include listeria, salmonella, and HIV-1.

Proteins
Complement C4-B (C4b, Q6NWV8); Mannan-binding lectin serine protease 2 (Masp2, Q9Z338); Mannan-binding lectin serine protease 1 (Masp1, Q920S0); Complement C5 (C5, A2AS36); Complement C3 (C3, Q80XP1); Complement C2 (C2, O70350); Complement component C8 alpha chain (C8a, Q8CHK1); Mannose-binding protein C (Mbl2, P41317); Complement component C9 (C9, Q91XA7)

Metabolites
Carbohydrate

Steps
1. Complement C3 (C3) => Complement C3 (C3) (the change is not specified)
2. Complement C5 (C5) => Complement C5 (C5) (the change is not specified)
3. Complement C4-B (C4b) => Complement C4-B (C4b) (the change is not specified)
4. Complement C2 (C2) + Complement C4-B (C4b) => C3C5 convertase (2) (C2, C4b)
5. C3C5 convertase (2) (C2, C4b) + Complement C3 (C3) => C2a,C3b,C4b Convertase (C2, C3, C4b)
6. Complement C5 (C5) + C2a,C3b,C4b Convertase (C2, C3, C4b) => C2a,C3b,C4b,C5b convertase (C2, C5, C3, C4b)
7. Complement component C8 alpha chain (C8a) + C2a,C3b,C4b,C5b convertase (C2, C5, C3, C4b) => C2a,C3b,C4b,C5b convertase (Mus musculus)_Complement component C6 (Mus musculus) (C8a, C2, C5, C3, C4b)
8. C2a,C3b,C4b,C5b convertase (Mus musculus)_Complement component C6 (Mus musculus) (C8a, C2, C5, C3, C4b) + Complement component C8 alpha chain (C8a) => C2a,C3b,C4b Convertase (C2, C3, C4b) + C5,C6,C7 convertase (C8a, C5)
9. Complement component C8 alpha chain (C8a) + C5,C6,C7 convertase (C8a, C5) => Complement component C8  (Mus musculus)_C5,C6,C7 convertase (Mus musculus) (C8a, C5)
10. Complement component C8  (Mus musculus)_C5,C6,C7 convertase (Mus musculus) (C8a, C5) + Complement component C9 (C9) => MAC (Membrane Attack Complex) (C8a, C9, C5)
11. Complement C2 (C2) => Complement C2 (C2) (the change is not specified)

Regulation
Mannan-binding lectin serine protease 1 (Masp1) activates (+) MBL2,MASP1,MASP2 complex (Masp1, Mbl2, Masp2)
MBL2,MASP1,MASP2 complex (Masp1, Mbl2, Masp2) activates (+) Complement C2 (C2) with Mg++
MBL2,MASP1,MASP2 complex (Masp1, Mbl2, Masp2) activates (+) Complement C4
Carbohydrate activates (+) MBL2,MASP1,MASP2 complex (Masp1, Mbl2, Masp2)
Mannan-binding lectin serine protease 2 (Masp2) activates (+) MBL2,MASP1,MASP2 complex (Masp1, Mbl2, Masp2)

References
PMID 2993295, PMID 3862104, PMID 2777798, PMID 2229060, PMID 16141072, PMID 14656967